A KEGG organism pathway
Organism: Corynebacterium incognitum (Prokaryotes > Bacteria > Actinomycetota > Corynebacterium)
Derived from the reference map by orthology, which does not show that the pathway is active here.
Only part of this genome's gene assignments is listed here.

Reactions:
Acetyl-CoA <=> Acetyl phosphate. Acetyl-CoA + Orthophosphate <=> CoA + Acetyl phosphate (R00230, EC 2.3.1.8). Catalysed by phosphate acetyltransferase: pta (H0194_04280).

The pathway described above: Carbon fixation pathways in prokaryotes - Corynebacterium incognitum
KEGG pathway cik00720
Class: Metabolism > Energy metabolism

Modules complete in this genome:
Phosphate acetyltransferase-acetate kinase pathway, acetyl-CoA => acetate (M00579)
